A KEGG organism pathway
Organism: Salvia splendens (scarlet sage) (Eukaryotes > Plants > Eudicots > Mint family)
Projected from a reference pathway through KEGG orthologs, so not all of it need apply to this organism.

## Reaction sequence 1 (genes listed for only part of it)
Step 1: UDP-N-acetyl-alpha-D-glucosamine => UDP-3-O-(3-hydroxytetradecanoyl)-N-acetylglucosamine. (3R)-3-Hydroxytetradecanoyl-[acyl-carrier protein] + UDP-N-acetyl-alpha-D-glucosamine <=> Acyl-carrier protein + UDP-3-O-(3-hydroxytetradecanoyl)-N-acetylglucosamine (R04567, EC 2.3.1.129). Catalysed by UDP-N-acetylglucosamine acyltransferase: 121793647, 121800053.
Step 2: UDP-3-O-(3-hydroxytetradecanoyl)-N-acetylglucosamine => UDP-3-O-(3-hydroxytetradecanoyl)-D-glucosamine. UDP-3-O-(3-hydroxytetradecanoyl)-N-acetylglucosamine + H2O <=> UDP-3-O-(3-hydroxytetradecanoyl)-D-glucosamine + Acetate (R04587, EC 3.5.1.108). Catalysed by UDP-3-O-[3-hydroxymyristoyl] N-acetylglucosamine deacetylase: 121755853, 121757021.
Step 3: UDP-3-O-(3-hydroxytetradecanoyl)-D-glucosamine => UDP-2,3-bis(3-hydroxytetradecanoyl)glucosamine. UDP-3-O-(3-hydroxytetradecanoyl)-D-glucosamine + (3R)-3-Hydroxytetradecanoyl-[acyl-carrier protein] <=> UDP-2,3-bis(3-hydroxytetradecanoyl)glucosamine + Acyl-carrier protein (R04550, EC 2.3.1.191). Catalysed by UDP-3-O-[3-hydroxymyristoyl] glucosamine N-acyltransferase: 121775068.
Step 4: UDP-2,3-bis(3-hydroxytetradecanoyl)glucosamine => Lipid X. Reaction R04549. No gene is listed for this step.
Step 5: UDP-2,3-bis(3-hydroxytetradecanoyl)glucosamine + Lipid X => Lipid A disaccharide. UDP-2,3-bis(3-hydroxytetradecanoyl)glucosamine + Lipid X <=> UDP + Lipid A disaccharide (R04606, EC 2.4.1.182). Catalysed by lipid-A-disaccharide synthase: 121797214, 121798863.
Step 6: Lipid A disaccharide => 2,3,2'3'-Tetrakis(3-hydroxytetradecanoyl)-D-glucosaminyl-1,6-beta-D-glucosamine 1,4'-bisphosphate. ATP + Lipid A disaccharide <=> ADP + 2,3,2'3'-Tetrakis(3-hydroxytetradecanoyl)-D-glucosaminyl-1,6-beta-D-glucosamine 1,4'-bisphosphate (R04657, EC 2.7.1.130). Catalysed by tetraacyldisaccharide 4'-kinase: LPXK (121802434).
Step 7: 2,3,2'3'-Tetrakis(3-hydroxytetradecanoyl)-D-glucosaminyl-1,6-beta-D-glucosamine 1,4'-bisphosphate => 3-Deoxy-D-manno-octulosonyl-lipid IV(A). 2,3,2'3'-Tetrakis(3-hydroxytetradecanoyl)-D-glucosaminyl-1,6-beta-D-glucosamine 1,4'-bisphosphate + CMP-3-deoxy-D-manno-octulosonate <=> 3-Deoxy-D-manno-octulosonyl-lipid IV(A) + CMP (R04658, EC 2.4.99.12). Catalysed by 3-deoxy-D-manno-octulosonic-acid transferase: KDTA (121748054).
Step 8: 3-Deoxy-D-manno-octulosonyl-lipid IV(A) => KDO2-lipid IVA. 3-Deoxy-D-manno-octulosonyl-lipid IV(A) + CMP-3-deoxy-D-manno-octulosonate <=> KDO2-lipid IVA + CMP (R05074, EC 2.4.99.13). Catalysed by 3-deoxy-D-manno-octulosonic-acid transferase: KDTA.
Step 9: KDO2-lipid IVA => Lauroyl-KDO2-lipid IV(A). Reaction R05146. No gene is listed for this step.
Step 10: Lauroyl-KDO2-lipid IV(A) => KDO2-lipid A. Reaction R05075. No gene is listed for this step.

## Further reactions
  3-Deoxy-D-manno-octulosonyl-lipid IV(A) + CMP-3-deoxy-D-manno-octulosonate <=> Di[3-deoxy-D-manno-octulosonyl]-lipid IV(A) + CMP (R06285, EC 2.4.99.13). Catalysed by 3-deoxy-D-manno-octulosonic-acid transferase: KDTA.

The pathway described above: Lipopolysaccharide biosynthesis - Salvia splendens (scarlet sage)
KEGG pathway sspl00540
Class: Metabolism > Glycan biosynthesis and metabolism

Lipopolysaccharide (LPS) is the major component of the outer membrane of Gram-negative bacteria consisting of three domains: a hydrophobic anchor called lipid A, a non-repeating core oligosaccharide (OS) and a repetitive glycan polymer called O-antigen or O-polysaccharide (O-PS). The enzymes for the biosynthesis of lipid A are well conserved among Gram-negative bacterial species. The core OS connecting lipid A with O-antigen is divided into inner and outer parts. Five core types, K-12 and R1-R4, are identified in Escherichia coli, with the common inner part composed of Kdo (ketodeoxyoctulosonic acid) and Hep (heptose) residues and the outer part made of various sugar residues. O-antigen is the most variable part used for serotyping of pathogenic Escherichia coli, where about 170 types are known. All three domains are involved in toxicity, pathogenicity, antimicrobial resistance and other activities.
